Non-homologous end-joining - Drosophila grimshawi
KEGG pathway dgr03450
Organism: Drosophila grimshawi (Eukaryotes > Animals > Insects > Diptera)
Genes are placed on KEGG's reference pathway by orthology. The organism may not use every step.
Class: Genetic Information Processing > Replication and repair

[Genes]
  Irbp (6564035): ATP-dependent DNA helicase 2 subunit 1 [K10884]
  Ku80 (6566495): ATP-dependent DNA helicase 2 subunit KU80 [K10885]
  DNAlig4 (6564755): DNA ligase 4 [K10777; EC 6.5.1.1]
  rad50 (6559947): DNA repair protein RAD50 [K10866; EC 3.6.-.-]
  mre11 (6566840): double-strand break repair protein MRE11 [K10865]
  Fen1 (6560870): flap endonuclease 1 [K04799; EC 3.1.-.-]
